Chondroitin sulfate biosynthesis in Vanessa tameamea

Class: Glycan metabolism. Proteins placed by automatic annotation (unreviewed entries).

Member: protein xylosyltransferase (EC 2.4.2.26). Genes: LOC113402959 (A0A8B8IRK0)
  L-seryl-[protein] + UDP-alpha-D-xylose = 3-O-(beta-D-xylosyl)-L-seryl-[protein] + UDP + H(+) [RHEA:50192]
